D-tagatose 6-phosphate degradation in Domibacillus aminovorans

Class: Carbohydrate metabolism. Proteins placed by automatic annotation (unreviewed entries).

Sub-pathway: D-glyceraldehyde 3-phosphate and glycerone phosphate from D-tagatose 6-phosphate
Step 1 of 2: tagatose-6-phosphate kinase (EC 2.7.1.144). Genes: AWH49_08735 (A0A177LAV8)
  D-tagatofuranose 6-phosphate + ATP = D-tagatofuranose 1,6-bisphosphate + ADP + H(+) [RHEA:12420]
